CoA synthesis in Actinomyces polynesiensis DSM 27066
Subsystem of AGORA2 Actinomyces polynesiensis DSM 27066, a genome-scale metabolic model of Actinomyces polynesiensis DSM 27066, version 2.01. It holds 10 reactions and 7 genes.

reaction | equation | compartment | EC | gene rule | PMID
acyl-carrier protein synthase | apoprotein + CoA -> acyl carrier protein + H+ + adenosine 3,5-bismonophosphate(4-) | cytosol | 2.7.8.7 | TA90_RS07915 | -
3-methyl-2-oxobutanoate hydroxymethyltransferase | 3-methyl-2-oxobutanoate + H2O + 5,10-Methylenetetrahydrofolate -> 2-Dehydropantoate + 5,6,7,8-Tetrahydrofolate | cytosol | 2.1.2.11 | TA90_RS11285 | -
2 dehydropantoate 2 reductase | 2-Dehydropantoate + H+ + NADPH <-> NADP+ + (R)-Pantoate | cytosol | 1.1.1.169 | TA90_RS03750 | -
pantothenate synthase | beta-alanine + ATP + (R)-Pantoate -> AMP + H+ + (R)-Pantothenate + Diphosphate | cytosol | 6.3.2.1 | TA90_RS08915 | -
Pantothenate Kinase | ATP + (R)-Pantothenate -> D-4-Phosphopantothenate + ADP + H+ | cytosol | 2.7.1.33 | TA90_RS10390 | -
Phosphopantothenate-Cysteine Ligase | D-4-Phosphopantothenate + ATP + L-cysteine -> N-((R)-4-Phosphopantothenoyl)-L-cysteine + AMP + H+ + Diphosphate | cytosol | 6.3.2.-, 6.3.2.5 | - | -
Phosphopantothenoylcysteine Decarboxylase | N-((R)-4-Phosphopantothenoyl)-L-cysteine + H+ -> CO2 + Pantetheine 4-phosphate | cytosol | 4.1.1.36 | - | -
Phosphopantetheine Adenylyltransferase (Ec 2.7.7.3) | ATP + H+ + Pantetheine 4-phosphate -> Dephospho-CoA + Diphosphate | cytosol | - | TA90_RS12575 | -
Dephospho Coenzyme A Kinase | ATP + Dephospho-CoA -> ADP + CoA + H+ | cytosol | 2.7.1.24 | TA90_RS13785 | -
ATP:Pantothenate 4-Phosphotransferase | ATP + pantetheine <-> ADP + H+ + Pantetheine 4-phosphate | cytosol | 2.7.1.33 | TA90_RS10390 | -

Genes: TA90_RS07915, TA90_RS13785, TA90_RS03750, TA90_RS11285, TA90_RS08915, TA90_RS10390, TA90_RS12575